Organism: Zobellella taiwanensis. Proteins placed by automatic annotation (unreviewed entries).

Sub-pathway: xanthine from guanine
Step 1 of 1: guanine deaminase (EC 3.5.4.3). Genes: guaD (C7I36_07760, A0A2P7R232)
  guanine + H2O + H(+) = xanthine + NH4(+) [RHEA:14665]

Pathway: guanine degradation (purine metabolism) in Zobellella taiwanensis.
